TRNA-queuosine biosynthesis in Candidatus Weimeria bifida

Class: tRNA modification. Proteins placed by automatic annotation (unreviewed entries).

Member: tRNA-guanosine(34) preQ1 transglycosylase (EC 2.4.2.29). Genes: tgt (FRC54_05900, A0A6N7J0T1)
  7-aminomethyl-7-carbaguanine + guanosine(34) in tRNA = 7-aminomethyl-7-carbaguanosine(34) in tRNA + guanine [RHEA:24104]
Member: S-adenosylmethionine:tRNA ribosyltransferase-isomerase (EC 2.4.99.17). Genes: queA (FRC54_02890, A0A6N7IZ90)
  7-aminomethyl-7-carbaguanosine(34) in tRNA + S-adenosyl-L-methionine = epoxyqueuosine(34) in tRNA + adenine + L-methionine + 2 H(+) [RHEA:32155]
Member: epoxyqueuosine reductase (EC 1.17.99.6). Genes: queH (FRC54_07070, A0A6N7IZ95)
  epoxyqueuosine(34) in tRNA + AH2 = queuosine(34) in tRNA + A + H2O [RHEA:32159]
